Organism: Aquilegia oxysepala
Source: MapMan bin assignment (PLAZA 5.0)

Genes assigned to this bin (2):
- Aqoxy5G03174
- Aqoxy3G01886

MapMan bin: Protein homeostasis > proteolysis > serine-type peptidase activities > chloroplast Clp-type protease complex > chaperone component ClpC
Identifier: 19.4.2.9.4
Parent bin: Protein homeostasis > proteolysis > serine-type peptidase activities > chloroplast Clp-type protease complex
